# Degradation of flavonoids - Caulobacter segnis
KEGG pathway cse00946
Organism: Caulobacter segnis (Prokaryotes > Bacteria > Alphaproteobacteria > Caulobacter)
The steps and any description are KEGG's general ones. This genome's genes are matched to them by orthology.
Class: Metabolism > Biosynthesis of other secondary metabolites

Reactions:
- Daidzin => Daidzein. Daidzin + H2O <=> Daidzein + beta-D-Glucose (R13051, EC 3.2.1.21). Catalysed by beta-glucosidase: Cseg_1234, Cseg_1765, Cseg_2004, Cseg_2441, Cseg_2442, Cseg_3542, Cseg_3736; beta-glucosidase: Cseg_1284.
- Genistin => Genistein. Genistin + H2O <=> Genistein + beta-D-Glucose (R13052, EC 3.2.1.21). Catalysed by beta-glucosidase: Cseg_1234, Cseg_1765, Cseg_2004, Cseg_2441, Cseg_2442, Cseg_3542, Cseg_3736; beta-glucosidase: Cseg_1284.
- Rutin => Isoquercitrin. Rutin + H2O <=> Isoquercitrin + beta-L-Rhamnose (R13063, EC 3.2.1.40). Catalysed by alpha-L-rhamnosidase: Cseg_1766, Cseg_1782.
- Isoquercitrin => Quercetin. Isoquercitrin + H2O <=> Quercetin + beta-D-Glucose (R13065, EC 3.2.1.21). Catalysed by beta-glucosidase: Cseg_1234, Cseg_1765, Cseg_2004, Cseg_2441, Cseg_2442, Cseg_3542, Cseg_3736; beta-glucosidase: Cseg_1284.
- Naringin => Naringenin 7-O-beta-D-glucoside. Naringin + H2O <=> Naringenin 7-O-beta-D-glucoside + beta-L-Rhamnose (R13064, EC 3.2.1.40). Catalysed by alpha-L-rhamnosidase: Cseg_1766, Cseg_1782.
- Naringenin 7-O-beta-D-glucoside => Naringenin. Naringenin 7-O-beta-D-glucoside + H2O <=> Naringenin + beta-D-Glucose (R13081, EC 3.2.1.21). Catalysed by beta-glucosidase: Cseg_1234, Cseg_1765, Cseg_2004, Cseg_2441, Cseg_2442, Cseg_3542, Cseg_3736; beta-glucosidase: Cseg_1284.
